# Pyruvate metabolism - Pseudoxanthomonas spadix
KEGG pathway psd00620
Organism: Pseudoxanthomonas spadix (Prokaryotes > Bacteria > other Gammaproteobacteria > Pseudoxanthomonas)
Projected from a reference pathway through KEGG orthologs, so not all of it need apply to this organism.
Class: Metabolism > Carbohydrate metabolism

Pyruvate oxidation, pyruvate => acetyl-CoA (module M00307, complete in this genome):
1. Pyruvate + Thiamin diphosphate => 2-(alpha-Hydroxyethyl)thiamine diphosphate. Pyruvate + Thiamin diphosphate <=> 2-(alpha-Hydroxyethyl)thiamine diphosphate + CO2 (R00014, EC 1.2.4.1). Catalysed by pyruvate dehydrogenase E1 component: aceE (DSC_02225).
2. 2-(alpha-Hydroxyethyl)thiamine diphosphate + Enzyme N6-(lipoyl)lysine <=> [Dihydrolipoyllysine-residue acetyltransferase] S-acetyldihydrolipoyllysine + Thiamin diphosphate (R03270, EC 1.2.4.1). Catalysed by pyruvate dehydrogenase E1 component: aceE.
3. [Dihydrolipoyllysine-residue acetyltransferase] S-acetyldihydrolipoyllysine <=> Acetyl-CoA + Enzyme N6-(dihydrolipoyl)lysine. Acetyl-CoA + Enzyme N6-(dihydrolipoyl)lysine <=> CoA + [Dihydrolipoyllysine-residue acetyltransferase] S-acetyldihydrolipoyllysine (R02569, EC 2.3.1.12). Catalysed by pyruvate dehydrogenase E2 component (dihydrolipoyllysine-residue acetyltransferase): DSC_14760.
* Alternative to steps 1-3: Pyruvate => Acetyl-CoA. Pyruvate + CoA + NAD+ <=> Acetyl-CoA + CO2 + NADH + H+ (R00209, EC 1.2.1.104). Catalysed by pyruvate dehydrogenase E1 component: aceE; dihydrolipoyl dehydrogenase: DSC_07945, DSC_14755; pyruvate dehydrogenase E2 component (dihydrolipoyllysine-residue acetyltransferase): DSC_14760.
4. Enzyme N6-(dihydrolipoyl)lysine <=> Enzyme N6-(lipoyl)lysine. Enzyme N6-(dihydrolipoyl)lysine + NAD+ <=> Enzyme N6-(lipoyl)lysine + NADH + H+ (R07618, EC 1.8.1.4). Catalysed by dihydrolipoyl dehydrogenase: DSC_07945, DSC_14755.

Phosphate acetyltransferase-acetate kinase pathway, acetyl-CoA => acetate (module M00579, complete in this genome):
1. Acetyl-CoA <=> Acetyl phosphate. Acetyl-CoA + Orthophosphate <=> CoA + Acetyl phosphate (R00230, EC 2.3.1.8). Catalysed by phosphate acetyltransferase: DSC_08370.
2. Acetyl phosphate <=> Acetate. ATP + Acetate <=> ADP + Acetyl phosphate (R00315, EC 2.7.2.1). Catalysed by acetate kinase: DSC_08380.

CAM (Crassulacean acid metabolism), dark (module M00168, complete in this genome):
1. Phosphoenolpyruvate + CO2 => Oxaloacetate. Orthophosphate + Oxaloacetate <=> H2O + Phosphoenolpyruvate + CO2 (R00345, EC 4.1.1.31). Catalysed by phosphoenolpyruvate carboxylase: DSC_04770.
2. Oxaloacetate <=> (S)-Malate. (S)-Malate + NAD+ <=> Oxaloacetate + NADH + H+ (R00342, EC 1.1.1.37). Catalysed by malate dehydrogenase: DSC_12665.

Further reactions:
* (S)-Malate <=> Pyruvate + CO2. (S)-Malate + NADP+ <=> Pyruvate + CO2 + NADPH + H+ (R00216, EC 1.1.1.40). Catalysed by malate dehydrogenase (oxaloacetate-decarboxylating)(NADP+): DSC_15195.
* Pyruvate <=> Phosphoenolpyruvate. ATP + Pyruvate + H2O <=> AMP + Phosphoenolpyruvate + Orthophosphate (R00199, EC 2.7.9.2). Catalysed by pyruvate, water dikinase: DSC_08900.
* Phosphoenolpyruvate => Pyruvate. ATP + Pyruvate <=> ADP + Phosphoenolpyruvate (R00200, EC 2.7.1.40). Catalysed by pyruvate kinase: DSC_03530, DSC_13110.
* Acetyl phosphate => Acetate. Acetyl phosphate + H2O <=> Acetate + Orthophosphate (R00317, EC 3.6.1.7). Catalysed by acylphosphatase: DSC_12960.
* Acetate <=> Acetyl adenylate. ATP + Acetate <=> Diphosphate + Acetyl adenylate (R00316, EC 6.2.1.1). Catalysed by acetyl-CoA synthetase: DSC_03570, DSC_00690.
* Acetyl adenylate <=> Acetyl-CoA. Acetyl adenylate + CoA <=> AMP + Acetyl-CoA (R00236, EC 6.2.1.1). Catalysed by acetyl-CoA synthetase: DSC_03570, DSC_00690.
* Acetyl-CoA => Acetoacetyl-CoA. 2 Acetyl-CoA <=> CoA + Acetoacetyl-CoA (R00238, EC 2.3.1.9). Catalysed by acetyl-CoA C-acetyltransferase: DSC_02090, DSC_09720.
* Acetyl-CoA => (S)-Malate. (S)-Malate + CoA <=> Acetyl-CoA + H2O + Glyoxylate (R00472, EC 2.3.3.9). Catalysed by malate synthase: DSC_00145.
* Acetyl-CoA => Malonyl-CoA. ATP + Acetyl-CoA + HCO3- <=> ADP + Orthophosphate + Malonyl-CoA (R00742, EC 6.4.1.2). Catalysed by acetyl-CoA carboxylase, biotin carboxylase subunit: DSC_14145; acetyl-CoA carboxylase carboxyl transferase subunit alpha: DSC_10785; acetyl-CoA carboxylase biotin carboxyl carrier protein: DSC_14140.
* Acetyl-CoA => alpha-Isopropylmalate. alpha-Isopropylmalate + CoA <=> Acetyl-CoA + 3-Methyl-2-oxobutanoic acid + H2O (R01213, EC 2.3.3.13). Catalysed by 2-isopropylmalate synthase: DSC_13705.
* Pyruvate <=> (R)-Lactate. (R)-Lactate + Quinone <=> Pyruvate + Hydroquinone (R11591, EC 1.1.5.12). Catalysed by D-lactate dehydrogenase (quinone): DSC_00020.
* (R)-Lactate <=> Pyruvate. (R)-Lactate + NAD+ <=> Pyruvate + NADH + H+ (R00704, EC 1.1.1.28). Catalysed by D-lactate dehydrogenase (quinone): DSC_00020.
* Phosphoenolpyruvate => Pyruvate. Nucleoside triphosphate + Pyruvate <=> NDP + Phosphoenolpyruvate (R02320, EC 2.7.1.40). Catalysed by pyruvate kinase: DSC_03530, DSC_13110.
* (S)-Malate <=> Fumarate. (S)-Malate <=> Fumarate + H2O (R01082, EC 4.2.1.2). Catalysed by fumarate hydratase, class I: DSC_09670; fumarate hydratase, class II: fumC (DSC_07980).
* (S)-Lactate => Pyruvate. (S)-Lactate + 2 Ferricytochrome c <=> Pyruvate + 2 Ferrocytochrome c + 2 H+ (R00196, EC 1.1.2.3). Catalysed by L-lactate dehydrogenase (cytochrome): DSC_01615.
* Ethanol <=> Acetaldehyde. Ethanol + NADP+ <=> Acetaldehyde + NADPH + H+ (R00746, EC 1.1.1.2). Catalysed by alcohol dehydrogenase (NADP+): DSC_02265.
* Acetaldehyde <=> Acetyl-CoA. Acetaldehyde + CoA + NAD+ <=> Acetyl-CoA + NADH + H+ (R00228, EC 1.2.1.10). Catalysed by acetaldehyde/propanal dehydrogenase: DSC_09370.
* Acetaldehyde <=> Acetate. Acetaldehyde + NAD+ + H2O <=> Acetate + NADH + H+ (R00710, EC 1.2.1.3). Catalysed by aldehyde dehydrogenase (NAD+): DSC_08945.
* Acetaldehyde <=> Acetate. Acetaldehyde + NADP+ + H2O <=> Acetate + NADPH + H+ (R00711, EC 1.2.1.-). Catalysed by aldehyde dehydrogenase: DSC_01640.
* Ethanol <=> Acetaldehyde. Ethanol + NAD+ <=> Acetaldehyde + NADH + H+ (R00754, EC 1.1.1.1). Catalysed by S-(hydroxymethyl)glutathione dehydrogenase / alcohol dehydrogenase: DSC_00215; alcohol dehydrogenase, propanol-preferring: DSC_02830, DSC_03855.
* (R)-S-Lactoylglutathione => (R)-Lactate. (R)-S-Lactoylglutathione + H2O <=> Glutathione + (R)-Lactate (R01736, EC 3.1.2.6). Catalysed by hydroxyacylglutathione hydrolase: DSC_12020.
* (R)-S-Lactoylglutathione <=> Methylglyoxal. (R)-S-Lactoylglutathione <=> Glutathione + Methylglyoxal (R02530, EC 4.4.1.5). Catalysed by lactoylglutathione lyase: DSC_00025.

Other genes on the map:
* DSC_07015: Putative gluconate 2-dehydrogenase [K00090; EC 1.1.1.79, 1.1.1.81, 1.1.1.215]

Compounds on the reference map, across all species:
Pyruvate; Acetyl-CoA; Acetate; Oxaloacetate; Succinate; Formate; Thiamin diphosphate; Phosphoenolpyruvate; Malonyl-CoA; Acetaldehyde; Fumarate; (S)-Malate; (S)-Lactate; Acetyl phosphate; (R)-Lactate; Acetoacetyl-CoA; (S)-Lactaldehyde; Ethanol; Methylglyoxal; (R)-Lactaldehyde; (R)-2-Hydroxybutane-1,2,4-tricarboxylate; (R)-2-Ethylmalate; alpha-Isopropylmalate; Acetylenedicarboxylate; (R)-S-Lactoylglutathione; 2-Hydroxyethylenedicarboxylate; 2-(alpha-Hydroxyethyl)thiamine diphosphate; Acetyl adenylate; 2-Propylmalate; Enzyme N6-(lipoyl)lysine; Enzyme N6-(dihydrolipoyl)lysine; [Dihydrolipoyllysine-residue acetyltransferase] S-acetyldihydrolipoyllysine

Modules complete in this genome:
* Phosphate acetyltransferase-acetate kinase pathway, acetyl-CoA => acetate (M00579)
* CAM (Crassulacean acid metabolism), dark (M00168)
* Pyruvate oxidation, pyruvate => acetyl-CoA (M00307)

Related pathways:
* Glycolysis / Gluconeogenesis; Citrate cycle (TCA cycle); Fatty acid biosynthesis; Alanine, aspartate and glutamate metabolism; Glycine, serine and threonine metabolism; Valine, leucine and isoleucine biosynthesis; Lysine biosynthesis; Glyoxylate and dicarboxylate metabolism; Propanoate metabolism; Butanoate metabolism; Nicotinate and nicotinamide metabolism
